# Phytohormone action > gibberellin > biosynthesis > gibberellin 3-oxidase

Organism: Tripterygium wilfordii
Source: MapMan bin assignment (PLAZA 5.0)

Genes assigned to this bin (3):
- TWI34G0846
- TWI75G1797
- TWI34G1100

Identifier: 11.6.1.6
Parent bin: Phytohormone action > gibberellin > biosynthesis
